Selenocompound metabolism in Candidatus Lachnocurva vaginae
Subsystem of 699240.12 (emmamglass/Bacterial_Pathogens_GENRE_Database), a genome-scale metabolic model of Candidatus Lachnocurva vaginae. It holds 7 reactions and 18 genes.
The model file names no subsystems; reactions are grouped by the subsystem or pathway that their identifiers have in BiGG, VMH, KEGG or MetaCyc, so a group may be only a fragment of its pathway.
Identifiers like nio:NITINOP_1277 are KEGG genes, often of other species, which seem to stand in for this genome's matching genes.

reaction | equation | compartment | EC | gene rule | PMID
rxn23129_c: ATP:selenate adenylyltransferase | Selenate + ATP <-> PPi + Adenylylselenate | cytosol | 2.7.7.4 | nio:NITINOP_1277 or brk:CWS35_01960 or euz:DVS28_a3525 or star:G3545_22785 or ctyk:CTK_C12920 or cad:Curi_c25190 or asz:ASN_3690 | -
rxn32752_c: Hydrogen selenide:NADP+ oxidoreductase | Selenite + 3 NADPH + 4 H+ <-> Selenide + 3 H2O + 3 NADP | cytosol | 1.8.1.-, 1.8.1.9 | elm:ELI_0642 or pbq:C3V37_03510 or tsm:ASU32_13775 or apv:Apar_0907 or byl:A4V09_21220 | -
rxn34306_c: CHLREDRAFT_179884 aminotransferase-like protein [SP:A8JGE3_CHLRE] | Selenocysteine + AH2 <-> L-Alanine + Selenide + A | cytosol | 4.4.1.16 | cuj:CUL131002_1183c or eel:EUBELI_20129 or rvi:RVIR1_05940 | -
rxn16213_c: methaneselenol:NADP+ oxidoreductase | Methylselenic acid + 2 NADPH + 3 H+ <-> Methaneselenol + 2 H2O + 2 NADP | cytosol | 1.8.1.9 | elm:ELI_0642 or pbq:C3V37_03510 or tsm:ASU32_13775 or apv:Apar_0907 or byl:A4V09_21220 | -
rxn03379_c: Selenocystathionine L-homocysteine-lyase (deaminating) | Selenocystathionine + H2O <-> Selenohomocysteine + NH3 + Pyruvate | cytosol | 4.4.1.8 | lacy:A4V08_35555 | -
rxn16206_c: 5-methyltetrahydropteroyltri-L-glutamate:L-selenohomocysteine Se-methyltransferase | 5-Methyltetrahydropteroyltri-L-glutamate + Selenohomocysteine <-> Tetrahydropteroyltri-L-glutamate + Selenomethionine | cytosol | 2.1.1.13, 2.1.1.14 | daa:AKL17_2636 | -
rxn06781_c: Selenomethionine:tRNAMet ligase (AMP-forming) | ATP + 2 H+ + Selenomethionine + tRNA(Met) <-> Selenomethionyl-tRNA(Met) + PPi + AMP | cytosol | 6.1.1.10 | bfi:CIY_30800 | -